One subsystem of EMBL GEMs Neorickettsia risticii str Illinois, a genome-scale metabolic model of Neorickettsia risticii str Illinois: 7 reactions and 5 genes.
The model file names no subsystems; reactions are grouped by the subsystem or pathway that their identifiers have in BiGG, VMH, KEGG or MetaCyc, so a group may be only a fragment of its pathway.

1. Sedoheptulose 1,7-bisphosphate D-glyceraldehyde-3-phosphate-lyase, EC 4.1.2.13
   Sedoheptulose 1,7-bisphosphate <-> Dihydroxyacetone phosphate + D-Erythrose 4-phosphate  (cytosol)

2. Transaldolase, EC 2.2.1.2
   Glyceraldehyde 3-phosphate + Sedoheptulose 7-phosphate <-> D-Erythrose 4-phosphate + D-Fructose 6-phosphate  (cytosol)
   Genes: WP_015816589.1

3. Transketolase, EC 2.2.1.1
   D-Erythrose 4-phosphate + D-Xylulose 5-phosphate <-> D-Fructose 6-phosphate + Glyceraldehyde 3-phosphate  (cytosol)
   Genes: WP_015816548.1

4. Transketolase, EC 2.2.1.1
   Alpha-D-Ribose 5-phosphate + D-Xylulose 5-phosphate <-> Glyceraldehyde 3-phosphate + Sedoheptulose 7-phosphate  (cytosol)
   Genes: WP_015816548.1

5. Ribose-5-phosphate isomerase, EC 5.3.1.6
   Alpha-D-Ribose 5-phosphate <-> D-Ribulose 5-phosphate  (cytosol)
   Genes: WP_015816102.1

6. Ribulose 5-phosphate 3-epimerase, EC 5.1.3.1
   D-Ribulose 5-phosphate <-> D-Xylulose 5-phosphate  (cytosol)
   Genes: WP_015816206.1

7. Sedoheptulose-bisphosphatase, EC 3.1.3.37
   H2O + Sedoheptulose 1,7-bisphosphate -> Phosphate + Sedoheptulose 7-phosphate  (cytosol)
   Genes: WP_015816442.1

Subsystem: Pentose phosphate pathway